A KEGG organism pathway
Organism: Oceanobacillus zhaokaii (Prokaryotes > Bacteria > Bacilli > Oceanobacillus)
Derived from the reference map by orthology, which does not show that the pathway is active here.

Reaction sequence 1:
(1) UDP-N-acetyl-alpha-D-glucosamine <=> UDP-N-acetyl-D-mannosamine (R00420, EC 5.1.3.14). Catalysed by UDP-N-acetylglucosamine 2-epimerase (non-hydrolysing): CUC15_16650, CUC15_17545.
(2) UDP-N-acetyl-D-mannosamine => UDP-N-acetyl-D-mannosaminouronate. UDP-N-acetyl-D-mannosamine + 2 NAD+ + H2O <=> UDP-N-acetyl-D-mannosaminouronate + 2 NADH + 2 H+ (R03317, EC 1.1.1.336). Catalysed by UDP-N-acetyl-D-mannosaminuronic acid dehydrogenase: CUC15_16655, CUC15_17315.

Reaction sequence 2 (genes listed for only part of it):
(1) UDP-N-acetyl-alpha-D-glucosamine => N-Acetyl-D-mannosamine. UDP-N-acetyl-alpha-D-glucosamine + H2O <=> N-Acetyl-D-mannosamine + UDP (R00414, EC 3.2.1.183). Catalysed by UDP-N-acetylglucosamine 2-epimerase (hydrolysing): neuC (CUC15_16535).
(2) N-Acetyl-D-mannosamine => N-Acetylneuraminate. N-Acetylneuraminate + Orthophosphate <=> N-Acetyl-D-mannosamine + Phosphoenolpyruvate + H2O (R01804, EC 2.5.1.56). Catalysed by N-acetylneuraminate synthase: neuB (CUC15_16530).
(3) N-Acetylneuraminate <=> CMP-N-acetylneuraminate. Reaction R01117. No gene is listed for this step.

Further reactions:
UDP-N-acetyl-alpha-D-glucosamine => UDP-2-acetamido-4-dehydro-2,6-dideoxyglucose. UDP-N-acetyl-alpha-D-glucosamine <=> UDP-2-acetamido-4-dehydro-2,6-dideoxyglucose + H2O (R10266, EC 4.2.1.135). Catalysed by UDP-N-acetylglucosamine 4,6-dehydratase: CUC15_16690, CUC15_18355.
UDP-glucose => UDP-glucuronate. UDP-glucose + H2O + 2 NAD+ <=> UDP-glucuronate + 2 NADH + 2 H+ (R00286, EC 1.1.1.22). Catalysed by UDPglucose 6-dehydrogenase: CUC15_15420.
N-Acetyl-D-mannosamine 6-phosphate <=> N-Acetylneuraminate 9-phosphate. N-Acetylneuraminate 9-phosphate + Orthophosphate <=> N-Acetyl-D-mannosamine 6-phosphate + Phosphoenolpyruvate + H2O (R04435, EC 2.5.1.56). Catalysed by N-acetylneuraminate synthase: neuB.
UDP-N-acetyl-2-amino-2-deoxy-D-glucuronate => UDP-2-acetamido-2-deoxy-alpha-D-ribo-hex-3-uluronate. UDP-N-acetyl-2-amino-2-deoxy-D-glucuronate + NAD+ <=> UDP-2-acetamido-2-deoxy-alpha-D-ribo-hex-3-uluronate + NADH + H+ (R10140, EC 1.1.1.335). Catalysed by UDP-N-acetyl-2-amino-2-deoxyglucuronate dehydrogenase: CUC15_17145.
D-Glucose 1-phosphate <=> UDP-glucose. UTP + D-Glucose 1-phosphate <=> Diphosphate + UDP-glucose (R00289, EC 2.7.7.9). Catalysed by UTP--glucose-1-phosphate uridylyltransferase: galU (CUC15_14725), galU (CUC15_15425), galU (CUC15_18350).
N-Acetyl-alpha-D-glucosamine 1-phosphate => UDP-N-acetyl-alpha-D-glucosamine. UTP + N-Acetyl-alpha-D-glucosamine 1-phosphate <=> Diphosphate + UDP-N-acetyl-alpha-D-glucosamine (R00416, EC 2.7.7.23). Catalysed by bifunctional UDP-N-acetylglucosamine pyrophosphorylase / glucosamine-1-phosphate N-acetyltransferase: glmU (CUC15_00290).

The pathway described above: O-Antigen nucleotide sugar biosynthesis - Oceanobacillus zhaokaii
KEGG pathway ocn00541
Class: Metabolism > Glycan biosynthesis and metabolism

Modules complete in this genome:
UDP-ManNAcA biosynthesis, UDP-GlcNAc => UDP-ManNAcA (M01014)
